Gut microbiome atlas model msp_0272: Glycine, serine and threonine metabolism
Organism: unclassified Blautia (metagenomic species pangenome msp_0272)
24 reactions.
The model file names no subsystems; reactions are grouped by the subsystem or pathway that their identifiers have in BiGG, VMH, KEGG or MetaCyc, so a group may be only a fragment of its pathway.

reaction | equation | compartment | EC | gene rule | PMID
rxn00337: ATP:L-aspartate 4-phosphotransferase | ATP + L-Aspartate + H+ <=> ADP + 4-Phospho-L-aspartate | cytosol | 2.7.2.4 | - | -
rxn01643: L-Aspartate-4-semialdehyde:NADP+ oxidoreductase (phosphorylating) | NADP + Phosphate + L-Aspartate4-semialdehyde <=> NADPH + 4-Phospho-L-aspartate | cytosol | 1.2.1.11 | - | -
rxn00420: L-O-Phosphoserine phosphohydrolase | H2O + phosphoserine => Phosphate + L-Serine + H+ | cytosol | 3.1.3.3 | - | -
rxn00165: L-serine ammonia-lyase | L-Serine => NH3 + Pyruvate | cytosol | 4.2.1.13, 4.3.1.15, 4.3.1.17, 4.3.1.19 | - | -
rxn00422: L-Serine:pyruvate aminotransferase | Pyruvate + L-Serine <=> L-Alanine + Hydroxypyruvate | cytosol | 2.6.1.51 | - | -
rxn00424: L-Serine:glyoxylate aminotransferase | Glyoxalate + L-Serine <=> Glycine + Hydroxypyruvate | cytosol | 2.6.1.45 | - | -
rxn00275: Glycine:2-oxoglutarate aminotransferase | 2-Oxoglutarate + Glycine <=> L-Glutamate + Glyoxalate | cytosol | 2.6.1.4 | - | -
rxn02914: 3-Phosphoserine:2-oxoglutarate aminotransferase | 2-Oxoglutarate + phosphoserine <=> L-Glutamate + 3-Phosphonooxypyruvate | cytosol | 2.6.1.52 | - | -
rxn04786: L-2,4-diaminobutyrate:2-oxoglutarate 4-aminotransferase | L-Glutamate + L-Aspartate4-semialdehyde <=> 2-Oxoglutarate + L-2,4-Diaminobutyrate | cytosol | 2.6.1.76 | - | -
rxn07465: L-2,4-diaminobutanoate carboxy-lyase | H+ + L-2,4-Diaminobutyrate => CO2 + 1,3-Propanediamine | cytosol | 4.1.1.86 | - | -
rxn01101: 3-Phospho-D-glycerate:NAD+ 2-oxidoreductase | NADH + H+ + 3-Phosphonooxypyruvate => NAD + 3-Phosphoglycerate | cytosol | 1.1.1.95 | - | -
rxn00541: L-Threonine acetaldehyde-lyase | Glycine + Acetaldehyde => L-Threonine | cytosol | 4.1.2.5 | - | -
rxn00737: L-threonine ammonia-lyase | L-Threonine => NH3 + 2-Oxobutyrate | cytosol | 4.3.1.19 | - | -
rxn00742: L-Cystathionine Lysteine-lyase (deaminating) | H2O + Cystathionine <=> NH3 + L-Cysteine + 2-Oxobutyrate | cytosol | 4.4.1.1 | - | -
rxn00692: 5,10-Methylenetetrahydrofolate:glycine hydroxymethyltransferase | H2O + Glycine + 5-10-Methylenetetrahydrofolate <=> L-Serine + Tetrahydrofolate | cytosol | 2.1.2.1 | - | -
rxn01964: L-Serine hydro-lyase (adding indoleglycerol-phosphate) | L-Serine + Indoleglycerol phosphate => H2O + L-Tryptophan + Glyceraldehyde3-phosphate | cytosol | 4.2.1.20 | - | -
rxn06044: CDPdiacylglycerol:L-serine 3-O-phosphatidyltransferase | L-Serine + CDP-diacylglycerol => CMP + H+ + ps_BS | cytosol | 2.7.8.8 | - | -
rxn00433: Sarcosine:oxygen oxidoreductase (demethylating) | H2O + O2 + Sarcosine => H2O2 + Glycine + Formaldehyde | cytosol | 1.5.3.1 | - | -
rxn01068: L-Threonine:NAD+ oxidoreductase | NADH + H+ + L-2-Amino-acetoacetate => NAD + L-Threonine | cytosol | 1.1.1.103 | - | -
rxn01300: ATP:L-homoserine O-phosphotransferase | ATP + L-Homoserine => ADP + O-Phospho-L-homoserine | cytosol | 2.7.1.39 | - | -
rxn01069: O-Phospho-L-homoserine phospho-lyase (adding water) | H2O + O-Phospho-L-homoserine => Phosphate + H+ + L-Threonine | cytosol | 4.2.3.1, 4.2.99.2 | - | -
rxn01867: p-cumic alcohol:NAD+ oxidoreductase | H2O + NAD + Betaine aldehyde => NADH + 2 H+ + BET | cytosol | 1.2.1.8 | - | -
rxn01868: p-Cumic alcohol:NADP+ oxidoreductase | H2O + NADP + Betaine aldehyde => NADPH + 2 H+ + BET | cytosol | 1.2.1.8 | - | -
rxn04142: L-Allothreonine acetaldehyde-lyase | L-Allothreonine => Glycine + Acetaldehyde | cytosol | 4.1.2.5 | - | -